Fatty acid biosynthesis (unsaturated) in Rhinopithecus roxellana
Subsystem of 61622 (GEMsforTrophicLevels), a genome-scale metabolic model of Rhinopithecus roxellana. It holds 32 reactions and 16 genes.

1. HMR_2305, EC 2.3.1.199
   H+ + malonyl-CoA + oleoyl-CoA → 3-oxo-11-cis-eicosenoyl-CoA + CO2 + CoA  (cytosol)
   Genes: ELOVL7 or ELOVL1 or ELOVL4 or ELOVL2 or ELOVL5 or ELOVL3 or ELOVL6
   Evidence: PMID 10970790

2. HMR_2307, EC 1.1.1.330
   3-oxo-11-cis-eicosenoyl-CoA + H+ + NADPH → 3(S)-hydroxy-11-cis-eicosenoyl-CoA + NADP+  (cytosol)
   Genes: HSD17B12
   Evidence: PMID 10970790

3. HMR_2309, EC 4.2.1.134
   3(S)-hydroxy-11-cis-eicosenoyl-CoA → H2O + trans,cis-2,11-eicosadienoyl-CoA  (cytosol)
   Genes: ENSRROG00000018385 or HACD3 or HACD1 or HACD2 or HACD4 or HIGD2A
   Evidence: PMID 10970790

4. HMR_2311, EC 1.3.1.93
   H+ + NADPH + trans,cis-2,11-eicosadienoyl-CoA → (11Z)-eicosenoyl-CoA + NADP+  (cytosol)
   Genes: TECRL or TECR
   Evidence: PMID 10970790

5. HMR_2315, EC 2.3.1.199
   (11Z)-eicosenoyl-CoA + H+ + malonyl-CoA → 3-oxo-13cis-docosenoyl-CoA + CO2 + CoA  (cytosol)
   Genes: ELOVL7 or ELOVL1 or ELOVL4 or ELOVL2 or ELOVL5 or ELOVL3 or ELOVL6
   Evidence: PMID 10970790

6. HMR_2317, EC 1.1.1.330
   3-oxo-13cis-docosenoyl-CoA + H+ + NADPH → 3(S)-hydroxy-13-cis-docosenoyl-CoA + NADP+  (cytosol)
   Genes: HSD17B12
   Evidence: PMID 10970790

7. HMR_2319, EC 4.2.1.134
   3(S)-hydroxy-13-cis-docosenoyl-CoA → H2O + trans,cis-2,13-docosadienoyl-CoA  (cytosol)
   Genes: ENSRROG00000018385 or HACD3 or HACD1 or HACD2 or HACD4 or HIGD2A
   Evidence: PMID 10970790

8. HMR_2321, EC 1.3.1.93
   H+ + NADPH + trans,cis-2,13-docosadienoyl-CoA → (13Z)-docosenoyl-CoA + NADP+  (cytosol)
   Genes: TECRL or TECR
   Evidence: PMID 10970790

9. HMR_2324, EC 2.3.1.199
   (13Z)-docosenoyl-CoA + H+ + malonyl-CoA → 3-oxo-cis-15-tetracosaenoyl-CoA + CO2 + CoA  (cytosol)
   Genes: ELOVL7 or ELOVL1 or ELOVL4 or ELOVL2 or ELOVL5 or ELOVL3 or ELOVL6
   Evidence: PMID 10970790

10. HMR_2326, EC 1.1.1.330
   3-oxo-cis-15-tetracosaenoyl-CoA + H+ + NADPH → 3(S)-hydroxy-cis-15-tetracosaenoyl-CoA + NADP+  (cytosol)
   Genes: HSD17B12
   Evidence: PMID 10970790

11. HMR_2328, EC 4.2.1.134
   3(S)-hydroxy-cis-15-tetracosaenoyl-CoA → H2O + trans,cis-2,15-tetracosadienoyl-CoA  (cytosol)
   Genes: ENSRROG00000018385 or HACD3 or HACD1 or HACD2 or HACD4 or HIGD2A
   Evidence: PMID 10970790

12. HMR_2330, EC 1.3.1.93
   H+ + NADPH + trans,cis-2,15-tetracosadienoyl-CoA → (15Z)-tetracosenoyl-CoA + NADP+  (cytosol)
   Genes: TECRL or TECR
   Evidence: PMID 10970790

13. Very-Long-Chain 3-Oxoacyl Coenzyme A Synthase (HMR_2332), EC 2.3.1.199
   (15Z)-tetracosenoyl-CoA + H+ + malonyl-CoA → 3-oxo-hexacosenoyl-CoA + CO2 + CoA  (cytosol)
   Genes: ELOVL7 or ELOVL1 or ELOVL4 or ELOVL2 or ELOVL5 or ELOVL3 or ELOVL6
   Evidence: PMID 10970790

14. Very-Long-Chain 3-Oxoacyl Coenzyme A Reductase (HMR_2334), EC 1.1.1.330
   3-oxo-hexacosenoyl-CoA + H+ + NADPH → 3(S)-hydroxy-hexacosenoyl-CoA + NADP+  (cytosol)
   Genes: HSD17B12
   Evidence: PMID 10970790

15. Very-Long-Chain (3R)-3-Hydroxyacyl Coenzyme A Dehydratase (HMR_2336), EC 4.2.1.134
   3(S)-hydroxy-hexacosenoyl-CoA → H2O + trans,cis-2,17-hexacosadienoyl-CoA  (cytosol)
   Genes: ENSRROG00000018385 or HACD3 or HACD1 or HACD2 or HACD4 or HIGD2A
   Evidence: PMID 10970790

16. Very-Long-Chain Enoyl Coenzyme A Reductase (HMR_2338), EC 1.3.1.93
   H+ + NADPH + trans,cis-2,17-hexacosadienoyl-CoA → hexacosenoyl-CoA + NADP+  (cytosol)
   Genes: TECRL or TECR
   Evidence: PMID 10970790

17. Very-Long-Chain 3-Oxoacyl Coenzyme A Synthase (HMR_2342), EC 2.3.1.199
   cis-vaccenoyl-CoA + H+ + malonyl-CoA → 3-oxo-13-cis-eicosenoyl-CoA + CO2 + CoA  (cytosol)
   Genes: ELOVL7 or ELOVL1 or ELOVL4 or ELOVL2 or ELOVL5 or ELOVL3 or ELOVL6
   Evidence: PMID 10970790

18. Very-Long-Chain 3-Oxoacyl Coenzyme A Reductase (HMR_2343), EC 1.1.1.330
   3-oxo-13-cis-eicosenoyl-CoA + H+ + NADPH → 3(S)-hydroxy-13-cis-eicosenoyl-CoA + NADP+  (cytosol)
   Genes: HSD17B12
   Evidence: PMID 10970790

19. Very-Long-Chain (3R)-3-Hydroxyacyl Coenzyme A Dehydratase (HMR_2344), EC 4.2.1.134
   3(S)-hydroxy-13-cis-eicosenoyl-CoA → H2O + trans,cis-2,13-eicosadienoyl-CoA  (cytosol)
   Genes: ENSRROG00000018385 or HACD3 or HACD1 or HACD2 or HACD4 or HIGD2A
   Evidence: PMID 10970790

20. Very-Long-Chain Enoyl Coenzyme A Reductase (HMR_2345), EC 1.3.1.93
   H+ + NADPH + trans,cis-2,13-eicosadienoyl-CoA → (13Z)-eicosenoyl-CoA + NADP+  (cytosol)
   Genes: TECRL or TECR
   Evidence: PMID 10970790

21. Very-Long-Chain 3-Oxoacyl Coenzyme A Synthase (HMR_2347), EC 2.3.1.199
   (7Z)-octadecenoyl-CoA + H+ + malonyl-CoA → 3-oxo-9-cis-eicosenoyl-CoA + CO2 + CoA  (cytosol)
   Genes: ELOVL7 or ELOVL1 or ELOVL4 or ELOVL2 or ELOVL5 or ELOVL3 or ELOVL6
   Evidence: PMID 10970790

22. Very-Long-Chain 3-Oxoacyl Coenzyme A Reductase (HMR_2348), EC 1.1.1.330
   3-oxo-9-cis-eicosenoyl-CoA + H+ + NADPH → 3(S)-hydroxy-9-cis-eicosenoyl-CoA + NADP+  (cytosol)
   Genes: HSD17B12
   Evidence: PMID 10970790

23. Very-Long-Chain (3R)-3-Hydroxyacyl Coenzyme A Dehydratase (HMR_2349), EC 4.2.1.134
   3(S)-hydroxy-9-cis-eicosenoyl-CoA → H2O + trans,cis-2,9-eicosadienoyl-CoA  (cytosol)
   Genes: ENSRROG00000018385 or HACD3 or HACD1 or HACD2 or HACD4 or HIGD2A
   Evidence: PMID 10970790

24. Very-Long-Chain Enoyl Coenzyme A Reductase (HMR_2350), EC 1.3.1.93
   H+ + NADPH + trans,cis-2,9-eicosadienoyl-CoA → 9-eicosenoyl-CoA + NADP+  (cytosol)
   Genes: TECRL or TECR
   Evidence: PMID 10970790

25. Very-Long-Chain 3-Oxoacyl Coenzyme A Synthase (HMR_2353), EC 2.3.1.199
   9-eicosenoyl-CoA + H+ + malonyl-CoA → 3-oxo-11cis-docosenoyl-CoA + CO2 + CoA  (cytosol)
   Genes: ELOVL7 or ELOVL1 or ELOVL4 or ELOVL2 or ELOVL5 or ELOVL3 or ELOVL6
   Evidence: PMID 10970790

26. Very-Long-Chain 3-Oxoacyl Coenzyme A Reductase (HMR_2354), EC 1.1.1.330
   3-oxo-11cis-docosenoyl-CoA + H+ + NADPH → 3(S)-hydroxy-11-cis-docosenoyl-CoA + NADP+  (cytosol)
   Genes: HSD17B12
   Evidence: PMID 10970790

27. Very-Long-Chain (3R)-3-Hydroxyacyl Coenzyme A Dehydratase (HMR_2355), EC 4.2.1.134
   3(S)-hydroxy-11-cis-docosenoyl-CoA → H2O + trans,cis-2,11-docosadienoyl-CoA  (cytosol)
   Genes: ENSRROG00000018385 or HACD3 or HACD1 or HACD2 or HACD4 or HIGD2A
   Evidence: PMID 10970790

28. Very-Long-Chain Enoyl Coenzyme A Reductase (HMR_2356), EC 1.3.1.93
   H+ + NADPH + trans,cis-2,11-docosadienoyl-CoA → (11Z)-docosenoyl-CoA + NADP+  (cytosol)
   Genes: TECRL or TECR
   Evidence: PMID 10970790

29. Very-Long-Chain 3-Oxoacyl Coenzyme A Synthase (HMR_2361), EC 2.3.1.199
   (6Z,9Z)-octadecadienoyl-CoA + H+ + malonyl-CoA → 3-oxo-eicosadienoyl-CoA + CO2 + CoA  (cytosol)
   Genes: ELOVL7 or ELOVL1 or ELOVL4 or ELOVL2 or ELOVL5 or ELOVL3 or ELOVL6
   Evidence: PMID 10970790

30. Very-Long-Chain 3-Oxoacyl Coenzyme A Reductase (HMR_2362), EC 1.1.1.330
   3-oxo-eicosadienoyl-CoA + H+ + NADPH → 3(S)-hydroxy-3-oxo-eicosadienoyl-CoA + NADP+  (cytosol)
   Genes: HSD17B12
   Evidence: PMID 10970790

31. Very-Long-Chain (3R)-3-Hydroxyacyl Coenzyme A Dehydratase (HMR_2363), EC 4.2.1.134
   3(S)-hydroxy-3-oxo-eicosadienoyl-CoA → H2O + trans,cis-2,8,11-eicosatrienoyl-CoA  (cytosol)
   Genes: ENSRROG00000018385 or HACD3 or HACD1 or HACD2 or HACD4 or HIGD2A
   Evidence: PMID 10970790

32. Very-Long-Chain Enoyl Coenzyme A Reductase (HMR_2364), EC 1.3.1.93
   H+ + NADPH + trans,cis-2,8,11-eicosatrienoyl-CoA → (8Z,11Z)-eicosadienoyl-CoA + NADP+  (cytosol)
   Genes: TECRL or TECR
   Evidence: PMID 10970790

Genes: ELOVL7, ELOVL1, ELOVL4, ELOVL2, ELOVL5, ELOVL3, ELOVL6, HSD17B12, ENSRROG00000018385, HACD3, HACD1, HACD2, HACD4, HIGD2A, TECRL, TECR